One subsystem of EMBL GEMs Salegentibacter salegens ACAM 48, a genome-scale metabolic model of Salegentibacter salegens ACAM 48: 13 reactions and 13 genes.
The model file names no subsystems; reactions are grouped by the subsystem or pathway that their identifiers have in BiGG, VMH, KEGG or MetaCyc, so a group may be only a fragment of its pathway.

1. Oxoglutarate dehydrogenase (dihydrolipoamide S-succinyltransferase), EC 2.3.1.61
   CoA + S Succinyldihydrolipoamide -> Succinyl-CoA + Dihydrolipoamide  (cytosol)
   Genes: WP_079735188.1

2. Succinyl-CoA synthetase (ADP-forming), EC 6.2.1.5
   ATP + CoA + Succinate <-> ADP + Phosphate + Succinyl-CoA  (cytosol)
   Genes: WP_079734575.1 and WP_079734979.1

3. Fumarase, EC 4.2.1.2
   Fumarate + H2O <-> L-Malate  (cytosol)
   Genes: WP_079736571.1

4. Malate dehydrogenase, EC 1.1.1.37
   L-Malate + NAD+ <-> H+ + NADH + Oxaloacetate  (cytosol)
   Genes: WP_079733740.1

5. Citrate synthase, EC 2.3.3.3
   Acetyl-CoA + H2O + Oxaloacetate -> Citrate + CoA + H+  (cytosol)
   Genes: WP_079733688.1

6. Aconitase, EC 4.2.1.3
   Citrate <-> Isocitrate  (cytosol)
   Genes: WP_079734131.1 or WP_079734666.1

7. Aconitase (half-reaction B, Isocitrate hydro-lyase), EC 4.2.1.3
   Cis-Aconitate + H2O <-> Isocitrate  (cytosol)
   Genes: WP_079734131.1

8. Isocitrate dehydrogenase (NADP), EC 1.1.1.42
   Isocitrate + NADP+ <-> 2-Oxoglutarate + CO2 + NADPH  (cytosol)
   Genes: WP_079736550.1

9. 2-Oxogluterate dehydrogenase, EC 2.3.1.61
   2-Oxoglutarate + CoA + NAD+ -> CO2 + NADH + Succinyl-CoA  (cytosol)
   Genes: WP_079735188.1 and WP_079735189.1 and WP_079735304.1

10. 2 oxoglutarate decarboxylase, EC 4.1.1.71
   2-Oxoglutarate + H+ -> CO2 + Succinic semialdehyde  (cytosol)
   Genes: WP_079733422.1

11. Aconitase (half-reaction A, Citrate hydro-lyase), EC 4.2.1.3
   Citrate <-> Cis-Aconitate + H2O  (cytosol)
   Genes: WP_079734131.1

12. Malate dehydrogenase (ubiquinone 8 as acceptor)
   L-Malate + Ubiquinone-8 -> Oxaloacetate + Ubiquinol-8  (cytosol)
   Genes: WP_079736645.1

13. Malate dehydrogenase (menaquinone 8 as acceptor)
   L-Malate + Menaquinone 8 -> Menaquinol 8 + Oxaloacetate  (cytosol)
   Genes: WP_079736645.1

Subsystem: Citric Acid Cycle